Glycerophospholipid metabolism in Chania multitudinisentens RB-25

Class: Membrane lipid metabolism. Proteins placed by automatic annotation (unreviewed entries).

Member: glycerol-3-phosphate dehydrogenase [NAD(P)(+)] (EC 1.1.1.94); glycerol-3-phosphate dehydrogenase (NAD(+)) (EC 1.1.1.8). Genes: gpsA (Z042_11430, W0LCQ1)
  sn-glycerol 3-phosphate + NAD(+) = dihydroxyacetone phosphate + NADH + H(+) [RHEA:11092]
  sn-glycerol 3-phosphate + NADP(+) = dihydroxyacetone phosphate + NADPH + H(+) [RHEA:11096]
